Organism: Tarenaya hassleriana
Source: MapMan bin assignment (PLAZA 5.0)

Genes assigned to this bin (2):
- THA.LOC104803321
- THA.LOC104814967

MapMan bin: Protein biosynthesis > mRNA quality control > NGD No-Go Decay > DOM34-HBS1 aberrant mRNA detection complex > GTPase component HBS1/SPL33/SKI7
Identifier: 17.3.3.1.2
Parent bin: Protein biosynthesis > mRNA quality control > NGD No-Go Decay > DOM34-HBS1 aberrant mRNA detection complex
